Organism: Arabidopsis thaliana
Source: PlantRegMap
Method: promoter scan with the factor's binding motif, no further support

Genes with the motif in their promoter (796):
AAP5, ABCA4, ABCB27, ABCC12, ABF4, ACA10, ACLB-1, ACR11, ACT7, AGL16, AGL48, AGO4, AGP12, AHL19, ALA1, ALY4, ANL2, APC1, APT3, ARA-2, ARAC1, ARI14, AT1G03210, AT1G03240, AT1G03495,
AT1G03506, AT1G04140, AT1G05340, AT1G05520, AT1G06925, AT1G06930, AT1G07700, AT1G11160, AT1G13520, AT1G13607, AT1G13940, AT1G14580, AT1G14890, AT1G14990, AT1G15385, AT1G15890, AT1G16630, AT1G16870, AT1G17970, AT1G19140, AT1G21630, AT1G21651, AT1G23680, AT1G24060, AT1G24610,
AT1G24822, AT1G24851, AT1G24996, AT1G25025, AT1G25097, AT1G25112, AT1G25180, AT1G25472, AT1G25480, AT1G26460, AT1G27430, AT1G27490, AT1G27860, AT1G28650, AT1G29120, AT1G29370, AT1G31130, AT1G31690, AT1G32570, AT1G32690, AT1G33055, AT1G33320, AT1G33475, AT1G33890, AT1G33950,
AT1G34220, AT1G34380, AT1G35610, AT1G44820, AT1G44990, AT1G45063, AT1G45215, AT1G45221, AT1G45223, AT1G46984, AT1G47340, AT1G47765, AT1G48090, AT1G48195, AT1G48400, AT1G48490, AT1G49250, AT1G49260, AT1G49580, AT1G53050, AT1G53290, AT1G53345, AT1G54440, AT1G54820, AT1G55000,
AT1G56210, AT1G56612, AT1G56730, AT1G56750, AT1G56760, AT1G56780, AT1G56790, AT1G56810, AT1G56820, AT1G56840, AT1G56850, AT1G56880, AT1G56900, AT1G56910, AT1G56940, AT1G56970, AT1G57030, AT1G57060, AT1G57090, AT1G57120, AT1G57150, AT1G57170, AT1G57210, AT1G57230, AT1G57270,
AT1G57290, AT1G57330, AT1G57350, AT1G57390, AT1G57410, AT1G57420, AT1G57480, AT1G57600, AT1G57760, AT1G58060, AT1G58070, AT1G58460, AT1G59725, AT1G60400, AT1G61060, AT1G61080, AT1G61170, AT1G61360, AT1G61450, AT1G61660, AT1G62790, AT1G62935, AT1G63530, AT1G63600, AT1G65484,
AT1G66800, AT1G68600, AT1G68960, AT1G69790, AT1G71940, AT1G72140, AT1G72580, AT1G72645, AT1G76110, AT1G77520, AT1G77660, AT1G78480, AT1G80630, AT2G01250, AT2G02370, AT2G02650, AT2G04480, AT2G04930, AT2G05400, AT2G07180, AT2G12945, AT2G15220, AT2G15555, AT2G16340, AT2G16505,
AT2G17850, AT2G18140, AT2G18150, AT2G18670, AT2G19572, AT2G19880, AT2G20500, AT2G20920, AT2G21840, AT2G22340, AT2G22510, AT2G24030, AT2G24340, AT2G24545, AT2G24690, AT2G24692, AT2G24800, AT2G27389, AT2G27480, AT2G28040, AT2G28510, AT2G29800, AT2G29910, AT2G30050, AT2G30120,
AT2G30720, AT2G30810, AT2G32040, AT2G32190, AT2G33320, AT2G33650, AT2G34300, AT2G34450, AT2G34460, AT2G34800, AT2G35470, AT2G35480, AT2G35658, AT2G35910, AT2G37820, AT2G39170, AT2G39710, AT2G40116, AT2G40770, AT2G40780, AT2G41130, AT2G42490, AT2G43018, AT2G43850, AT2G44130,
AT2G44250, AT2G47280, AT3G01472, AT3G03080, AT3G03620, AT3G05000, AT3G07030, AT3G07200, AT3G07660, AT3G09020, AT3G09110, AT3G09580, AT3G09585, AT3G09925, AT3G09930, AT3G10250, AT3G10770, AT3G10990, AT3G11000, AT3G11880, AT3G13500, AT3G14205, AT3G14490, AT3G14510, AT3G14530,
AT3G15250, AT3G15480, AT3G15680, AT3G15810, AT3G20590, AT3G21340, AT3G21465, AT3G22710, AT3G23040, AT3G23190, AT3G25510, AT3G25680, AT3G25840, AT3G26380, AT3G26760, AT3G27700, AT3G27880, AT3G27968, AT3G28155, AT3G28520, AT3G28670, AT3G28710, AT3G29630, AT3G29636, AT3G30380,
AT3G30430, AT3G43480, AT3G43710, AT3G43740, AT3G44080, AT3G44115, AT3G44160, AT3G44713, AT3G44755, AT3G44783, AT3G45570, AT3G46300, AT3G46850, AT3G46904, AT3G47210, AT3G48140, AT3G48900, AT3G49540, AT3G49796, AT3G50150, AT3G52790, AT3G53490, AT3G54363, AT3G54366, AT3G54630,
AT3G54790, AT3G55795, AT3G57310, AT3G58090, AT3G59120, AT3G59350, AT3G60440, AT3G60972, AT3G61200, AT3G61660, AT3G62499, AT4G00610, AT4G00750, AT4G01580, AT4G02120, AT4G02860, AT4G04190, AT4G04340, AT4G05460, AT4G05475, AT4G07380, AT4G07675, AT4G07965, AT4G08263, AT4G08455,
AT4G08876, AT4G09150, AT4G09770, AT4G09775, AT4G09870, AT4G10060, AT4G10110, AT4G10300, AT4G10507, AT4G11100, AT4G11230, AT4G11930, AT4G13150, AT4G13160, AT4G13200, AT4G13620, AT4G14370, AT4G16460, AT4G16563, AT4G17430, AT4G18650, AT4G19930, AT4G21065, AT4G22640, AT4G22820,
AT4G22900, AT4G23770, AT4G24480, AT4G24590, AT4G25690, AT4G25692, AT4G25780, AT4G26375, AT4G26580, AT4G26582, AT4G27240, AT4G27450, AT4G28180, AT4G28915, AT4G29548, AT4G29640, AT4G29930, AT4G32060, AT4G32080, AT4G32240, AT4G33670, AT4G33945, AT4G36000, AT4G37020, AT4G37190,
AT4G37250, AT4G37380, AT4G37520, AT4G38552, AT4G39838, AT4G40085, AT5G01870, AT5G02220, AT5G03180, AT5G04000, AT5G04010, AT5G04030, AT5G05090, AT5G06050, AT5G11610, AT5G11660, AT5G11700, AT5G11960, AT5G13181, AT5G13370, AT5G14290, AT5G14730, AT5G15270, AT5G15300, AT5G17270,
AT5G17350, AT5G17360, AT5G17630, AT5G18190, AT5G18200, AT5G18460, AT5G18510, AT5G19095, AT5G19175, AT5G22550, AT5G23250, AT5G23400, AT5G23908, AT5G23910, AT5G24050, AT5G25290, AT5G25790, AT5G25940, AT5G26610, AT5G26790, AT5G28288, AT5G28740, AT5G28750, AT5G32470, AT5G33390,
AT5G35926, AT5G36130, AT5G36300, AT5G36680, AT5G36770, AT5G37000, AT5G37667, AT5G37670, AT5G37790, AT5G38460, AT5G38700, AT5G38840, AT5G39230, AT5G39460, AT5G39560, AT5G40640, AT5G40700, AT5G41110, AT5G41390, AT5G41900, AT5G41992, AT5G42460, AT5G42660, AT5G42760, AT5G42930,
AT5G43210, AT5G43710, AT5G44010, AT5G44060, AT5G44230, AT5G44520, AT5G44705, AT5G44710, AT5G45510, AT5G45973, AT5G46025, AT5G46080, AT5G46150, AT5G47020, AT5G47030, AT5G47160, AT5G47306, AT5G47330, AT5G47360, AT5G48280, AT5G49525, AT5G49690, AT5G50060, AT5G50175, AT5G50350,
AT5G51300, AT5G51380, AT5G51590, AT5G51670, AT5G52140, AT5G52380, AT5G52450, AT5G53410, AT5G53420, AT5G54050, AT5G54220, AT5G54870, AT5G55410, AT5G55650, AT5G55770, AT5G56770, AT5G57640, AT5G57785, AT5G58900, AT5G59240, AT5G59850, AT5G60160, AT5G60170, AT5G60590, AT5G60680,
AT5G61590, AT5G63130, AT5G63640, AT5G64190, AT5G64341, AT5G64342, AT5G64343, AT5G64650, AT5G65533, AT5G65535, AT5G65550, AT5G65920, AT5G65925, AT5G66670, AT5G67340, AtATG18a, ATB' DELTA, ATK2, ATS2, BAP2, BGL2, BTS, BZIP9, CAD2, CAM4,
CAM6, Cand2, CBSX3, CCD8, CEST, CHR4, cICDH, CIPK12, CIPK8, CKX3, CP5, CPK22, CPK23, CPL3, CPSRP54, CRCK2, CRF12, CRF3, CRR7, CSLA14, CTF2B, CUTA, CYCA3;4, CYP705A33, CYP708A2,
CYP71B13, CYP71B35, CYP89A5, DAG1, DEG1, DEG11, DEG8, DGK5, DMS11, DWA3, emb1345, emb2171, EMB2752, EMB2754, EMB2763, EMB3012, EMB3114, ENODL1, ERF8, ERH3, ESB1, ESL1, EXO70A1, EXO70H5, EXPA11,
EXPA15, FAAH, FAH1, FAR1, FIP37, FLA16, FRS4, FZR3, G3Pp1, G3Pp2, G4, GA3, GAD3, GALK, GALS1, GATA29, GATL3, GF14 PHI, GH9C1, GLN1;4, GLR3.3, GLT1, GLX1, GLX2-5, GPX6,
GPX8, GRF1, GRF3, GS2, GSTU6, GT2, GTB1, GTR2, GUS3, GYRB2, HA1, HAC2, HAP8, HB-1, HCF244, HDG3, HOL1, Hop3, HSFA1D, HSFA8, HTA8, HYH, HYP1, IBR1, ICME-LIKE2,
IDD2, IDL1, ILR3, IM, IPT9, IQD25, IRX1, JAX1, KAC1, KCS4, KEA5, Kin3, KIS, KP1, LACS8, LAG1, LARP1a, LCD, LCR18, LCR37, LCR39, LCR52, LCR57, LEW3, Lhca6,
LIG1, LOG1, LURE1.3, MAD1, MAK10, MEKK1, MES16, MIR396a, MLP165, MRB1, MRN1, MSRB6, MVP1, MYB72, MYBR1, NAC001, NAC045, NAC062, NADK1, NANA, NARA5, NF-YA3, NF-YB11, NF-YB8, NINJA,
NIT4, NLM1, NPC3, NPSN13, NRPB7, NUP155, ORC3, OVA1, OVA5, OXS3, P5CS2, PAI2, PAO2, PARVUS, PAS1, PATL1, PDAT, PDE337, PETC, PIP1;4, PIP5K1, PKR2, PLC1, PLPB, PMEPCRA,
PP2-A14, PP2-B10, PRA1.A1, PRD3, PRE5, PSAE-1, PSBY, PSD2, PTAC13, PTAC5, PUM21, PUM8, PUP18, QQS, RCAR3, RECQSIM, RGP1, RHA3B, RIE1, RLP2, RMF, RNS3, ROP2, ROPGEF6, ROT4,
RPE, RTV1, RUG3, SAC51, SAE2, SAM1, SAP18, SAR1, SAUR75, SBE2.1, SBPASE, SCL1, scpl50, SCRL17, SDP1, SEC3A, SEC3B, SECA2, SIGC, SIP1A, SIS, SK11, SOS2, SPX2, STY8,
SWEET4, SYP122, TAP46, TBL24, TCP5, THO5, TKPR2, TPS12, TRM10, TRM20, TRM7, TSB1, TSC10B, TUB2, ty2, U1-70K, U4.2, UBA1A, UBC29, UBP10, UBP1A, ULT2, UMAMIT41, UPS1, UPS5,
VAMP726, VOZ1, VPS26A, VTE1, VTI13, WAVH1, WIP3, WIT2, WLIM1, WNK8, WOX8, WPP3, WRKY3, XBAT31, XK-1, XLG3, XND1, XRCC2, XTH10, XW6, ZCF61

Regulon: AT2G20110 targets
Family: CPP
Product: Tesmin/TSO1-like CXC domain-containing protein
